# Ether lipid metabolism - Diaphorobacter nitroreducens
KEGG pathway dpy00565
Organism: Diaphorobacter nitroreducens (Prokaryotes > Bacteria > Betaproteobacteria > Diaphorobacter)
The steps and any description are KEGG's general ones. This genome's genes are matched to them by orthology.
Class: Metabolism > Lipid metabolism

Reactions:
- O-1-Alk-1-enyl-2-acyl-sn-glycero-3-phosphoethanolamine => 1-(1-Alkenyl)-sn-glycero-3-phosphoethanolamine. O-1-Alk-1-enyl-2-acyl-sn-glycero-3-phosphoethanolamine + H2O <=> 1-(1-Alkenyl)-sn-glycero-3-phosphoethanolamine + Carboxylate (R07379, EC 3.1.1.4). Catalysed by phospholipase A1/A2: BA022_16670.
- 1-Radyl-2-acyl-sn-glycero-3-phosphocholine => 1-Organyl-2-lyso-sn-glycero-3-phosphocholine. 1-Radyl-2-acyl-sn-glycero-3-phosphocholine + H2O <=> 1-Organyl-2-lyso-sn-glycero-3-phosphocholine + Carboxylate (R07387, EC 3.1.1.4). Catalysed by phospholipase A1/A2: BA022_16670.

Compounds on the reference map, across all species:
sn-Glycero-3-phosphocholine; Plasmenylcholine; sn-Glycero-3-phosphoethanolamine; 2-Acetyl-1-alkyl-sn-glycero-3-phosphate; 1-Alkyl-sn-glycerol; 1-Alkyl-2-acylglycerol; Acylglycerone phosphate; 1-Alkenyl-2-acylglycerol; O-Alkylglycerone phosphate; 1-Alkyl-2-acetyl-sn-glycerol; 1-Alkyl-sn-glycero-3-phosphate; 1-Organyl-2-lyso-sn-glycero-3-phosphocholine; 1-O-Alkyl-2-acetyl-3-acyl-sn-glycerol; 1-Alkyl-2-acylglycerophosphoethanolamine; 1-(1-Alkenyl)-sn-glycero-3-phosphocholine; 2-Acetyl-1-alkyl-sn-glycero-3-phosphocholine; 1-(1-Alkenyl)-sn-glycero-3-phosphoethanolamine; O-1-Alk-1-enyl-2-acyl-sn-glycero-3-phosphoethanolamine; 1-Radyl-2-acyl-sn-glycero-3-phosphocholine; 2-Acyl-1-alkyl-sn-glycero-3-phosphate; 1-(1-Alkenyl)-sn-glycerol; 1-(1-Alkenyl)-sn-glycero-3-phosphate; 2-Acyl-1-(1-alkenyl)-sn-glycero-3-phosphate; Seminolipid; Galactosyl-1-alkyl-2-acylglycerol

Related pathways:
- Glycerophospholipid metabolism
